One subsystem of phaeogem Fistulifera solaris, a genome-scale metabolic model of Fistulifera solaris: 5 reactions and 5 genes.

1. alpha-1,3-mannosyl-glycoprotein beta-1,2-N-acetylglucosaminyltransferase
   UDP-N-acetyl-α-D-glucosamine + Man5(GlcNAc)2-[protein] (isomer 5A1,2) → H+ + Man5(GlcNAc)3-[protein] + UDP  (cytosol)
   Genes: FisN_3Lu146

2. alpha-mannosidase II
   2 H2O + Man5(GlcNAc)3-[protein] → Man3(GlcNAc)3-[protein] + 2 α-D-mannopyranose  (cytosol)
   Genes: (FisN_4Hh112) or (FisN_4Lh112)

3. alpha-1,6-mannosyl-glycoprotein beta-1,2-N-acetylglucosaminyltransferase
   UDP-N-acetyl-α-D-glucosamine + Man3(GlcNAc)3-[protein] → Man3(GlcNAc)4-[protein] + UDP + H+  (cytosol)
   Genes: (FisN_15Lh358) or (FisN_15Hh358)

4. alpha-mannosidase II
   a β-D-GlcNAc-(1→2)-α-D-Man-(1→3)-[α-D-Man-(1→3)-[α-D-Man-(1→6)]-α-D-Man-(1→6)]-[β-D-Xyl-(1→2)]-β-D-Man-(1→4)-β-D-GlcNAc-(1→4)-α-D-GlcNAc-N-Asn-[protein] + 2 H2O → a β-D-GlcNAc-(1→2)-α-D-Man-(1→3)-[α-D-Man-(1→6)]-[β-D-Xyl-(1→2)]-β-D-Man-(1→4)-β-D-GlcNAc-(1→4)-β-D-GlcNAc-N-Asn-[protein] + 2 α-D-mannopyranose  (cytosol)
   Genes: (FisN_4Hh112) or (FisN_4Lh112)

5. alpha-1,6-mannosyl-glycoprotein beta-1,2-N-acetylglucosaminyltransferase
   UDP-N-acetyl-α-D-glucosamine + a β-D-GlcNAc-(1→2)-α-D-Man-(1→3)-[α-D-Man-(1→6)]-[β-D-Xyl-(1→2)]-β-D-Man-(1→4)-β-D-GlcNAc-(1→4)-β-D-GlcNAc-N-Asn-[protein] → a β-D-GlcNAc-(1→2)-α-D-Man-(1→3)-[β-D-GlcNAc-(1→2)-α-D-Man-(1→6)]-[β-D-Xyl-(1→2)]-β-D-Man-(1→4)-β-D-GlcNAc-(1→4)-β-D-GlcNAc}-N-Asn-[protein] + UDP + H+  (cytosol)
   Genes: (FisN_15Lh358) or (FisN_15Hh358)

Genes: FisN_3Lu146, FisN_15Lh358, FisN_15Hh358, FisN_4Hh112, FisN_4Lh112

Subsystem: complex N-linked glycan biosynthesis (plants)